GDP-L-fucose biosynthesis via de novo pathway in Eimeria tenella

Class: Nucleotide-sugar biosynthesis. Proteins placed by automatic annotation (unreviewed entries).

Other members. Genes: ETH_00018770 (U6L3I8)
